Organism: Streptococcus pseudoporcinus LQ 940-04. Proteins placed by automatic annotation (unreviewed entries).

Sub-pathway: UDP-N-acetyl-alpha-D-glucosamine from N-acetyl-alpha-D-glucosamine 1-phosphate
Step 1 of 1: UDP-N-acetylglucosamine diphosphorylase (EC 2.7.7.23); glucosamine-1-phosphate N-acetyltransferase (EC 2.3.1.157). Genes: glmU (STRPS_1535, G5KB16)
  N-acetyl-alpha-D-glucosamine 1-phosphate + UTP + H(+) = UDP-N-acetyl-alpha-D-glucosamine + diphosphate [RHEA:13509]
  alpha-D-glucosamine 1-phosphate + acetyl-CoA = N-acetyl-alpha-D-glucosamine 1-phosphate + CoA + H(+) [RHEA:13725]

Pathway: UDP-N-acetyl-alpha-D-glucosamine biosynthesis (nucleotide-sugar biosynthesis) in Streptococcus pseudoporcinus LQ 940-04.
